MapMan bin: Protein modification > phosphorylation > AGC protein kinase superfamily > protein kinase (MAST)
Species: Petunia axillaris
Database: MapMan bin assignment (PLAZA 5.0)
Identifier: 18.4.6.1
Parent bin: Protein modification > phosphorylation > AGC protein kinase superfamily

Genes assigned to this bin (4):
Peaxi162Scf00690g00014, Peaxi162Scf00314g00041, Peaxi162Scf00207g00139, Peaxi162Scf00241g00631
